One subsystem of EMBL GEMs Alkalibacterium subtropicum DSM 23664, a genome-scale metabolic model of Alkalibacterium subtropicum DSM 23664: 3 reactions and 5 genes.
The model file names no subsystems; reactions are grouped by the subsystem or pathway that their identifiers have in BiGG, VMH, KEGG or MetaCyc, so a group may be only a fragment of its pathway.

1. Alcohol dehydrogenase  glycerol  NADP, EC 1.1.1.72
   D-Glyceraldehyde + H+ + NADPH -> Glycerol + NADP+  (cytosol)
   Genes: WP_091528365.1 or WP_091531517.1

2. Dihydroxyacetone kinase, EC 2.7.1.29
   ATP + Dihydroxyacetone -> ADP + Dihydroxyacetone phosphate + H+  (cytosol)
   Genes: WP_091529855.1

3. D-Glyceraldehyde dehydrogenase, EC 1.2.1.3
   D-Glyceraldehyde + H2O + NAD+ -> (R)-Glycerate + 2 H+ + NADH  (cytosol)
   Genes: WP_091531721.1 or WP_091531903.1

Genes: WP_091528365.1, WP_091531517.1, WP_091529855.1, WP_091531721.1, WP_091531903.1

Subsystem: Glycerolipid metabolism